Pathway: Motor proteins - Nomia melanderi (Alkali bee)
KEGG pathway nmea04814
Organism: Nomia melanderi (Alkali bee) (Eukaryotes > Animals > Insects > Hymenoptera)
Projected from a reference pathway through KEGG orthologs, so not all of it need apply to this organism.
Class: Cellular Processes > Cell motility

Genes:
Dhc64C (116433191): dynein heavy chain, cytoplasmic isoform X1 [K10413]
btv (116429715): cytoplasmic dynein 2 heavy chain 1 [K10414]
sw (116429199): cytoplasmic dynein 1 intermediate chain-like isoform X1 [K10415]
Dlic (116426848): cytoplasmic dynein 1 light intermediate chain 2 isoform X1 [K10416]
116425529: cytoplasmic dynein 2 light intermediate chain 1 isoform X1 [K10417]
116433010: dynein light chain 2, cytoplasmic [K10418]
robl (116427271): dynein light chain roadblock-type 2 [K10419]
Dlc90F (116431046): dynein light chain Tctex-type 1 [K10420]
Dhc62B (116428282): dynein heavy chain 12, axonemal [K10408]
116429559: dynein heavy chain 7, axonemal-like [K10408]
116429752: dynein heavy chain 1, axonemal-like [K10408]
Dhc1 (116429794): dynein heavy chain 5, axonemal [K10408]
116430344: dynein heavy chain 7, axonemal-like [K10408]
kl-2 (116423982): dynein heavy chain 2, axonemal [K10408]
kl-3 (116424029): dynein heavy chain 8, axonemal [K10408]
Dhc98D (116431015): dynein heavy chain 10, axonemal [K10408]
Dhc16F (116425149): dynein heavy chain 6, axonemal [K10408]
Dhc93AB (116432276): dynein beta chain, ciliary [K10408]
Dnah3 (116433030): dynein heavy chain 3, axonemal-like isoform X1 [K10408]
116426629: dynein heavy chain 3, axonemal-like [K10408]
116433782: dynein beta chain, ciliary-like [K10408]
116430864: dynein intermediate chain 2, ciliary isoform X1 [K10409]
116426234: dynein intermediate chain 3, ciliary-like [K11143]
116426830: WD repeat-containing protein 63-like [K24722]
116432197: WD repeat-containing protein 78-like [K24723]
Dnali1 (116432431): 33 kDa inner dynein arm light chain, axonemal [K10410]
116428911: dynein light chain 1, axonemal-like [K10411]
116426788: dynein light chain 1, axonemal-like [K10411]
116426436: dynein light chain 4, axonemal [K10412]
DCTN1-p150 (116433439): dynactin subunit 1 isoform X1 [K04648]
DCTN2-p50 (116428849): dynactin subunit 2 [K10424]
116429647: dynactin subunit 3-like [K10425]
DCTN4-p62 (116432534): dynactin subunit 4 [K10426]
116428267: dynactin subunit 5-like [K10427]
116428268: dynactin subunit 5-like [K10427]
DCTN6-p27 (116424725): dynactin subunit 6 [K10428]
Arp1 (116431544): actin-related protein 1 [K16575]
Arp10 (116434774): actin-related protein 10 [K16576]
cpa (116426492): F-actin-capping protein subunit alpha [K10364]
cpb (116426538): F-actin-capping protein subunit beta isoform X1 [K10365]
116427986: bicaudal D-related protein homolog [K16756]
hook (116424709): protein Hook homolog [K16536]
116427299: tubulin alpha-1C chain-like [K07374]
116428075: tubulin alpha-1 chain [K07374]
116423996: tubulin alpha-4 chain-like [K07374]
116431537: tubulin alpha-3 chain-like [K07374]
116432324: tubulin alpha-1 chain-like [K07374]
116433447: tubulin alpha chain-like [K07374]
116433792: tubulin alpha-1 chain-like [K07374]
116427111: tubulin beta chain [K07375]
116432390: tubulin beta-4B chain-like [K07375]
116432481: tubulin beta-1 chain [K07375]
116432527: tubulin beta chain-like [K07375]
116432528: tubulin beta chain-like [K07375]
116424168: tubulin gamma-2 chain [K10389]
116424136: tubulin delta chain-like isoform X1 [K10390]
116426846: tubulin epsilon chain-like [K10391]
Khc (116429604): kinesin heavy chain [K10396; EC 5.6.1.3]
Klc (116430283): kinesin light chain isoform X1 [K10407]
Klp64D (116428554): kinesin-like protein KIF3A [K10394]
Klp68D (116428584): kinesin-like protein KIF3B [K20196]
Kap3 (116424081): kinesin-associated protein 3 isoform X1 [K25388]
116427629: osmotic avoidance abnormal protein 3-like isoform X1 [K20198]
unc-104 (116434978): kinesin-like protein unc-104 isoform X1 [K10392]
116426101: kinesin-like protein KIF13A isoform X1 [K17914]
116433188: histone-lysine N-methyltransferase 2D-like [K17914]
neb (116431913): kinesin-like protein KIF14 [K17915]
Klp98A (116423808): kinesin-like protein Klp98A isoform X1 [K17916]
116423830: centromere-associated protein E-like [K17916]
Klp3A (116425407): chromosome-associated kinesin KIF4 isoform X1 [K10395]
Klp31E (116423976): kinesin-like protein KIF21A isoform X1 [K24185]
116429938: kinesin-like protein Klp61F [K10398]
116432980: kinesin-like protein Klp61F [K10398]
116426957: kinesin-like protein KIF20B [K10402]
116425680: kinesin-like protein KIF23 [K17387]
116426987: kinesin-like protein KIF23 [K17387]
116424434: kinesin-like protein KIN-7O isoform X1 [K11498]
116424546: centromere-associated protein E-like isoform X1 [K11498]
116430412: kinesin-like protein KIF18A [K10401]
116429588: kinesin-II 85 kDa subunit-like [K10397]
116431261: kinesin-like protein CG14535 [K10404]
116434898: kinesin-like protein KIF12 isoform X1 [K10399]
Klp10A (116423814): kinesin-like protein Klp10A isoform X1 [K10393]
116434945: protein claret segregational [K10405; EC 5.6.1.4]
Myo31DF (116427331): unconventional myosin ID isoform X1 [K10356]
Myo61F (116434910): unconventional myosin IC isoform X1 [K10356]
116427941: unconventional myosin-Ie-like [K10356]
116429007: myosin-IIIb-like isoform X1 [K08834; EC 2.7.11.1]
ninaC (116433538): neither inactivation nor afterpotential protein C isoform X1 [K08834; EC 2.7.11.1]
didum (116428472): unconventional myosin-Va isoform X1 [K10357]
jar (116424480): myosin heavy chain 95F isoform X1 [K10358]
ck (116423833): myosin-VIIa [K10359]
116428655: unconventional myosin-IXa-like isoform X1 [K10360]
Myo10A (116429103): unconventional myosin-XV isoform X1 [K10361]
116425220: unconventional myosin-XVIIIa isoform X1 [K10362]
Mhc (116431853): myosin heavy chain, muscle isoform X1 [K17751]
zip (116424380): myosin heavy chain, non-muscle isoform X1 [K10352]
Mlc-c (116433553): myosin-2 essential light chain isoform X1 [K12751]
sqh (116425000): myosin regulatory light chain sqh [K12757]
116428897: actin-5C [K05692]
TpnT (116429766): troponin T, skeletal muscle isoform X1 [K12046]
Tm1 (116426929): uncharacterized protein LOC116426929 isoform X1 [K10373]
116424848: tropomyosin-1 [K10373]
116428710: tropomyosin-2-like [K10374]
